Set: GLYCOSYLTRANSFERASES_GT64
Species: Gossypium arboreum
Database: PlantGSEA
Description: GT64 GlycosylTransferases

Genes (2):
Cotton_A_19133, Cotton_A_26254
